Fe-Mo cofactor biosynthesis in Mycolicibacterium cosmeticum

Class: Cofactor biosynthesis. Proteins placed by automatic annotation (unreviewed entries).

Other members. Genes: BN977_05190 (W9AXU2)
